Chorismate biosynthesis in Epicoccum nigrum

Class: Metabolic intermediate biosynthesis. Proteins placed by automatic annotation (unreviewed entries).

Sub-pathway: chorismate from D-erythrose 4-phosphate and phosphoenolpyruvate
Step 1 of 7: 3-deoxy-7-phosphoheptulonate synthase (EC 2.5.1.54). Genes: B5807_08120 (A0A1Y2LRK1)
  D-erythrose 4-phosphate + phosphoenolpyruvate + H2O = 7-phospho-2-dehydro-3-deoxy-D-arabino-heptonate + phosphate [RHEA:14717]
Step 6 of 7: 3-phosphoshikimate 1-carboxyvinyltransferase (EC 2.5.1.19); 3-dehydroquinate synthase (EC 4.2.3.4); 3-dehydroquinate dehydratase (EC 4.2.1.10); shikimate dehydrogenase (NADP(+)) (EC 1.1.1.25); shikimate kinase (EC 2.7.1.71). Genes: B5807_03777 (A0A1Y2M7Q5)
  3-phosphoshikimate + phosphoenolpyruvate = 5-O-(1-carboxyvinyl)-3-phosphoshikimate + phosphate [RHEA:21256]
  7-phospho-2-dehydro-3-deoxy-D-arabino-heptonate = 3-dehydroquinate + phosphate [RHEA:21968]
  3-dehydroquinate = 3-dehydroshikimate + H2O [RHEA:21096]
  shikimate + NADP(+) = 3-dehydroshikimate + NADPH + H(+) [RHEA:17737]
  shikimate + ATP = 3-phosphoshikimate + ADP + H(+) [RHEA:13121]
Step 7 of 7: chorismate synthase (EC 4.2.3.5). Genes: B5807_03798 (A0A1Y2M5L0)
  5-O-(1-carboxyvinyl)-3-phosphoshikimate = chorismate + phosphate [RHEA:21020]

Not placed at a step:
Other members. Genes: B5807_05565 (A0A1Y2LZN4)
